Organism: Mizuhopecten yessoensis. Proteins placed by automatic annotation (unreviewed entries).

Member: protein xylosyltransferase (EC 2.4.2.26). Genes: KP79_PYT00804 (A0A210QQ90)
  L-seryl-[protein] + UDP-alpha-D-xylose = 3-O-(beta-D-xylosyl)-L-seryl-[protein] + UDP + H(+) [RHEA:50192]
Other members. Genes: KP79_PYT05800 (A0A210QSY7)

Pathway: heparan sulfate biosynthesis (glycan metabolism) in Mizuhopecten yessoensis.
